Organism: Arabidopsis thaliana
Source: MapMan bin assignment (MapMan store resource 532)

Genes assigned to this bin (1):
- MIA40 (Cox19-like CHCH family protein)

MapMan bin: Protein modification > cysteine disulfide formation > mitochondrion > disulfide carrier protein (MIA40)
Identifier: 18.12.3.2
Parent bin: Protein modification > cysteine disulfide formation > mitochondrion
